Pathway: Methane metabolism - Microvirga ossetica
KEGG pathway moc00680
Organism: Microvirga ossetica (Prokaryotes > Bacteria > Alphaproteobacteria > Microvirga)
Derived from the reference map by orthology, which does not show that the pathway is active here.
Class: Metabolism > Energy metabolism

Methane is metabolized principally by methanotrophs and methanogens in the global carbon cycle. Methanotrophs consume methane as the only source of carbon, while methanogens produce methane as a metabolic byproduct. Methylotrophs, which are microorganisms that can obtain energy for growth by oxidizing one-carbon compounds, such as methanol and methane, are situated between methanotrophs and methanogens. Methanogens can obtain energy for growth by converting a limited number of substrates to methane under anaerobic conditions. Three types of methanogenic pathways are known: CO2 to methane, methanol to methane, and acetate to methane. Methanogens use 2-mercaptoethanesulfonate (CoM; coenzyme M) as the terminal methyl carrier in methanogenesis and have four enzymes for CoM biosynthesis. Coenzyme B-Coenzyme M heterodisulfide reductase (Hdr), requiring for the final reaction steps of methanogenic pathway, is divided into two types: cytoplasmic HdrABC in most methanogens and membrane-bound HdrED in Methanosarcina species. In methanotrophs and methyltrophs methane is oxidized to form formaldehyde, which is at the diverging point for further oxidation to CO2 for energy source and assimilation for biosynthesis. There are three pathways that convert formaldehyde to C2 or C3 compounds: serine pathway, ribulose monophosphate pathway, and xylulose monophosphate pathway. The first two pathways are found in prokaryotes and the third is found in yeast. As a special case of methylotrophs, various amines can be used as carbon sources in trimethylamine metabolism.

Serine biosynthesis, glycerate-3P => serine (module M00020, complete in this genome):
1) 3-Phospho-D-glycerate => 3-Phosphonooxypyruvate. 3-Phospho-D-glycerate + NAD+ <=> 3-Phosphonooxypyruvate + NADH + H+ (R01513, EC 1.1.1.95). Catalysed by D-3-phosphoglycerate dehydrogenase / 2-oxoglutarate reductase: BB934_02665, BB934_08385, BB934_19835.
2) 3-Phosphonooxypyruvate => O-Phospho-L-serine. O-Phospho-L-serine + 2-Oxoglutarate <=> 3-Phosphonooxypyruvate + L-Glutamate (R04173, EC 2.6.1.52). Catalysed by phosphoserine aminotransferase: BB934_08390.
3) O-Phospho-L-serine => L-Serine. O-Phospho-L-serine + H2O <=> L-Serine + Orthophosphate (R00582, EC 3.1.3.3). Catalysed by phosphoserine phosphatase: BB934_19335.

Formaldehyde assimilation, serine pathway (module M00346, partly present):
1) Glycine => L-Serine. 5,10-Methylenetetrahydrofolate + Glycine + H2O <=> Tetrahydrofolate + L-Serine (R00945, EC 2.1.2.1). Catalysed by glycine hydroxymethyltransferase: glyA (BB934_26940).
2) L-Serine => Hydroxypyruvate. Reaction R00588. No gene is listed for this step.
3) Hydroxypyruvate => D-Glycerate. D-Glycerate + NAD+ <=> Hydroxypyruvate + NADH + H+ (R01388, EC 1.1.1.29). Catalysed by glycerate dehydrogenase: BB934_30565.
4) D-Glycerate => 2-Phospho-D-glycerate. D-Glycerate + ATP <=> 2-Phospho-D-glycerate + ADP (R08572, EC 2.7.1.165). Catalysed by glycerate 2-kinase: BB934_41280, BB934_17900.
5) 2-Phospho-D-glycerate <=> Phosphoenolpyruvate. 2-Phospho-D-glycerate <=> Phosphoenolpyruvate + H2O (R00658, EC 4.2.1.11). Catalysed by enolase 1/2/3: BB934_27325.
6) Phosphoenolpyruvate => Oxaloacetate. Orthophosphate + Oxaloacetate <=> H2O + Phosphoenolpyruvate + CO2 (R00345, EC 4.1.1.31). Catalysed by phosphoenolpyruvate carboxylase: BB934_15155.
7) Oxaloacetate => (S)-Malate. (S)-Malate + NAD+ <=> Oxaloacetate + NADH + H+ (R00342, EC 1.1.1.37). Catalysed by malate dehydrogenase: BB934_14045.
8) (S)-Malate => L-Malyl-CoA. Reaction R01256. No gene is listed for this step.
9) L-Malyl-CoA => Glyoxylate. Reaction R00473. No gene is listed for this step.
10) Glyoxylate => Glycine. Reaction R00588. No gene is listed for this step.

Further reactions:
  Acetate <=> Acetyl phosphate. ATP + Acetate <=> ADP + Acetyl phosphate (R00315, EC 2.7.2.1). Catalysed by acetate kinase: BB934_24230.
  Acetyl phosphate <=> Acetyl-CoA. Acetyl-CoA + Orthophosphate <=> CoA + Acetyl phosphate (R00230, EC 2.3.1.8). Catalysed by phosphate acetyltransferase: BB934_32990, BB934_24225.
  Acetate <=> Acetyl-CoA. ATP + Acetate + CoA <=> AMP + Diphosphate + Acetyl-CoA (R00235, EC 6.2.1.1). Catalysed by acetyl-CoA synthetase: BB934_13585, BB934_40575, BB934_19325.
  (2R)-3-Sulfolactate => 3-Sulfopyruvate. (2R)-3-Sulfolactate + NAD+ <=> 3-Sulfopyruvate + NADH + H+ (R07136, EC 1.1.1.37). Catalysed by malate dehydrogenase: BB934_14045.
  Glycerone phosphate <=> D-Fructose 1,6-bisphosphate. D-Fructose 1,6-bisphosphate <=> Glycerone phosphate + D-Glyceraldehyde 3-phosphate (R01068, EC 4.1.2.13). Catalysed by fructose-bisphosphate aldolase, class I: BB934_26330; fructose-bisphosphate aldolase, class II: BB934_08790.
  D-Fructose 1,6-bisphosphate => D-Fructose 6-phosphate. D-Fructose 1,6-bisphosphate + H2O <=> D-Fructose 6-phosphate + Orthophosphate (R00762, EC 3.1.3.11). Catalysed by fructose-1,6-bisphosphatase II / sedoheptulose-1,7-bisphosphatase: BB934_01240.
  Methanol => Formaldehyde. Methanol + 2 Ferricytochrome cL <=> Formaldehyde + 2 Ferrocytochrome cL + 2 H+ (R01146, EC 1.1.2.10). Catalysed by lanthanide-dependent methanol dehydrogenase: BB934_29530.
  L-Serine => 5,10-Methylenetetrahydromethanopterin. L-Serine + 5,6,7,8-Tetrahydromethanopterin <=> 5,10-Methylenetetrahydromethanopterin + Glycine + H2O (R09099, EC 2.1.2.1). Catalysed by glycine hydroxymethyltransferase: glyA.
  2-Phospho-D-glycerate <=> 3-Phospho-D-glycerate (R01518, EC 5.4.2.11, 5.4.2.12). Catalysed by 2,3-bisphosphoglycerate-dependent phosphoglycerate mutase: BB934_17060; 2,3-bisphosphoglycerate-independent phosphoglycerate mutase: BB934_32415.
  Formate => CO2. Formate + NAD+ <=> H+ + CO2 + NADH (R00519, EC 1.17.1.9). Catalysed by formate dehydrogenase major subunit: BB934_29610; formate dehydrogenase iron-sulfur subunit: BB934_29605; formate dehydrogenase subunit delta: BB934_29620; formate dehydrogenase subunit gamma: BB934_29600.
  Formaldehyde => Formate. Formaldehyde + NAD+ + H2O <=> Formate + NADH + H+ (R00604, EC 1.2.1.46). Catalysed by glutathione-independent formaldehyde dehydrogenase: BB934_21830.
  Formaldehyde <=> S-(Hydroxymethyl)glutathione. Glutathione + Formaldehyde <=> S-(Hydroxymethyl)glutathione (R06982, EC 4.4.1.22). Catalysed by S-(hydroxymethyl)glutathione synthase: BB934_29595.
  S-(Hydroxymethyl)glutathione => S-Formylglutathione. S-(Hydroxymethyl)glutathione + NAD+ <=> S-Formylglutathione + NADH + H+ (R06983, EC 1.1.1.284). Catalysed by S-(hydroxymethyl)glutathione dehydrogenase / alcohol dehydrogenase: BB934_11055, BB934_29590.
  S-Formylglutathione => Formate. S-Formylglutathione + H2O <=> Formate + Glutathione (R00527, EC 3.1.2.12). Catalysed by S-formylglutathione hydrolase: BB934_11060.

Compounds on the reference map, across all species:
CO2; Pyruvate; Acetyl-CoA; Acetate; Oxaloacetate; Glycine; Glyoxylate; Formate; L-Serine; Formaldehyde; Phosphoenolpyruvate; L-Tyrosine; D-Fructose 6-phosphate; Tetrahydrofolate; Glycerone phosphate; D-Glyceraldehyde 3-phosphate; Methanol; 5,10-Methylenetetrahydrofolate; (S)-Malate; Hydroxypyruvate; Glycerone; 3-Phospho-D-glycerate; D-Ribulose 5-phosphate; Methylamine; Acetyl phosphate; D-Xylulose 5-phosphate; CO; D-Glycerate; 2-Oxoadipate; D-Fructose 1,6-bisphosphate; Tyramine; Dimethylamine; Trimethylamine; Sulfoacetaldehyde; 2-Phospho-D-glycerate; Methanofuran; Coenzyme F420; Formylmethanofuran; O-Phospho-L-serine; S-Formylglutathione; N-Methyl-L-glutamate; Reduced coenzyme F420; Trimethylamine N-oxide; 5,6,7,8-Tetrahydromethanopterin; 5-Formyl-5,6,7,8-tetrahydromethanopterin; Methane; 3-Phosphonooxypyruvate; Coenzyme M; 2-(Methylthio)ethanesulfonate; 5,10-Methenyltetrahydromethanopterin; L-Malyl-CoA; 5,10-Methylenetetrahydromethanopterin; 5-Methyl-5,6,7,8-tetrahydromethanopterin; Coenzyme B; 5-Amino-6-(1-D-ribitylamino)uracil; Coenzyme M 7-mercaptoheptanoylthreonine-phosphate heterodisulfide; 3-Sulfopyruvate; D-arabino-Hex-3-ulose 6-phosphate; (2R)-O-Phospho-3-sulfolactate; (2R)-3-Sulfolactate; S-(Hydroxymethyl)glutathione; (R)-(Homo)2-citrate; 2-Oxopimelate; 2-Oxosuberate; 7-Oxoheptanoic acid; 7-Mercaptoheptanoic acid; 7-Mercaptoheptanoylthreonine; (-)-threo-Iso(homo)2-citrate; (R)-(Homo)3-citrate; (-)-threo-Iso(homo)3-citrate; 5-Methyl-H4SPT; Tetrahydrosarcinapterin; Coenzyme F420-3; Coenzyme F420-1; Coenzyme F420-0; 7,8-Didemethyl-8-hydroxy-5-deazariboflavin; (2S)-Lactyl-2-diphospho-5'-guanosine; (2S)-2-Phospholactate; cis-(Homo)2-aconitate; cis-(Homo)3-aconitate; gamma-Glutamyltyramine; (5-Formylfuran-3-yl)methyl phosphate; [5-(Aminomethyl)furan-3-yl]methyl phosphate; [5-(Aminomethyl)furan-3-yl]methyl diphosphate; (4-{4-[2-(gamma-L-Glutamylamino)ethyl]phenoxymethyl}furan-2-yl)methanamine; 5-Amino-5-(4-hydroxybenzyl)-6-(D-ribitylimino)-5,6-dihydrouracil; Dehydro coenzyme F420-0; Enolpyruvoyl-2-diphospho-5'-guanosine

Modules complete in this genome:
  Serine biosynthesis, glycerate-3P => serine (M00020)

Related pathways:
  Glycolysis / Gluconeogenesis; Pentose phosphate pathway; Glycine, serine and threonine metabolism; Lysine biosynthesis; Glyoxylate and dicarboxylate metabolism; Other carbon fixation pathways; Riboflavin metabolism; Folate biosynthesis; Nitrogen metabolism; Sulfur metabolism
